Organism: Lactuca sativa
Source: MapMan bin assignment (PLAZA 5.0)

Genes assigned to this bin (1):
- Lsat_1_v5_gn_4_68860

MapMan bin: Protein biosynthesis > ribosome biogenesis > rRNA biosynthesis > post-transcriptional rRNA modification > pseudouridylation > H/ACA small nucleolar ribonucleoprotein (snoRNP) rRNA pseudouridylation complex > non-core component Nhp2/Naf1
Identifier: 17.1.1.2.2.1.4
Parent bin: Protein biosynthesis > ribosome biogenesis > rRNA biosynthesis > post-transcriptional rRNA modification > pseudouridylation > H/ACA small nucleolar ribonucleoprotein (snoRNP) rRNA pseudouridylation complex
